Pentose phosphate pathway in Lactobacillus rhamnosus ERR1203919
Subsystem of AGORA2 Lactobacillus rhamnosus ERR1203919, a genome-scale metabolic model of Lactobacillus rhamnosus ERR1203919, version 2.01. It holds 22 reactions and 33 genes.
Reactions are grouped by the subsystem they have in other AGORA2 strains.

- ATP + 2-deoxy-D-ribose => 2-deoxy-D-ribose 5-phosphate(2-) + ADP + H+ in the cytoplasm. Deoxyribokinase (EC 2.7.1.15), encoded by ERR1203919.contigs.RAST.CDS.2902.
- 2-deoxy-D-ribose 5-phosphate(2-) <=> Acetaldehyde + Glyceraldehyde 3-phosphate in the cytoplasm. 2-Deoxy-D-ribose-5-phosphate acetaldehyde-lyase (EC 4.1.2.4), encoded by ERR1203919.contigs.RAST.CDS.2540 or ERR1203919.contigs.RAST.CDS.2967.
- 2-Dehydro-3-deoxy-D-gluconate 6-phosphate <=> Glyceraldehyde 3-phosphate + Pyruvate in the cytoplasm. 2-dehydro-3-deoxy-D-gluconate-6-phosphate (EC 4.1.2.14), encoded by (ERR1203919.contigs.RAST.CDS.2495 or ERR1203919.contigs.RAST.CDS.2796 or ERR1203919.contigs.RAST.CDS.255 or ERR1203919.contigs.RAST.CDS.2503 or ERR1203919.contigs.RAST.CDS.254) and (ERR1203919.contigs.RAST.CDS.2495 or ERR1203919.contigs.RAST.CDS.2503 or ERR1203919.contigs.RAST.CDS.255 or ERR1203919.contigs.RAST.CDS.254 or ERR1203919.contigs.RAST.CDS.2796 or ERR1203919.contigs.RAST.CDS.38).
- Glyceraldehyde 3-phosphate + Sedoheptulose 7-phosphate <=> D-Erythrose 4-phosphate + D-Fructose 6-phosphate in the cytoplasm. Transaldolase (EC 2.2.1.2), encoded by ERR1203919.contigs.RAST.CDS.29.
- Sedoheptulose 1,7-bisphosphate <=> Dihydroxyacetone phosphate + D-Erythrose 4-phosphate in the cytoplasm. Sedoheptulose 1,7-bisphosphate D-glyceraldehyde-3-phosphate-lyase (EC 4.1.2.13), encoded by ERR1203919.contigs.RAST.CDS.660 or ERR1203919.contigs.RAST.CDS.736 or ERR1203919.contigs.RAST.CDS.2743 or ERR1203919.contigs.RAST.CDS.2816 or ERR1203919.contigs.RAST.CDS.2877 or ERR1203919.contigs.RAST.CDS.2854.
- 2-Deoxy-D-ribose 1-phosphate <=> 2-deoxy-D-ribose 5-phosphate(2-) in the cytoplasm. 2-Deoxy-D-Ribose 1-Phosphate 1, 5-Phosphomutase Ec:5.4.2.7, encoded by ERR1203919.contigs.RAST.CDS.1146 or ERR1203919.contigs.RAST.CDS.2966.
- beta-D-glucose 6-phosphate + NADP+ <=> 6-phospho-D-glucono-1,5-lactone + H+ + NADPH in the cytoplasm. beta-D-Glucose-6-phosphateNADP+ 1-oxoreductase (EC 1.1.1.49), encoded by ERR1203919.contigs.RAST.CDS.308.
- 6-phospho-D-glucono-1,5-lactone + H2O => 6-Phospho-D-gluconate + H+ in the cytoplasm. 6-Phosphogluconolactonase (EC 3.1.1.31), encoded by ERR1203919.contigs.RAST.CDS.1793.
- 6-Phospho-D-gluconate + NADP+ => CO2 + NADPH + D-ribulose 5-phosphate(2-) in the cytoplasm. Phosphogluconate Dehydrogenase (EC 1.1.1.351, 1.1.1.44), encoded by ERR1203919.contigs.RAST.CDS.741 or ERR1203919.contigs.RAST.CDS.1507.
- D-ribulose 5-phosphate(2-) <=> D-xylulose 5-phosphate(2-) in the cytoplasm. Ribulose 5-Phosphate 3-Epimerase (EC 5.1.3.1), encoded by ERR1203919.contigs.RAST.CDS.1448.
- phosphate + D-xylulose 5-phosphate(2-) => Acetyl phosphate + Glyceraldehyde 3-phosphate + H2O in the cytoplasm. D-Xylulose 5-phosphate D-glyceraldehyde-3-phosphate-lyase (EC 4.1.2.22), encoded by ERR1203919.contigs.RAST.CDS.672.
- alpha-D-Ribose 5-phosphate <=> D-ribulose 5-phosphate(2-) in the cytoplasm. Ribose-5-Phosphate Isomerase (EC 5.3.1.6), encoded by ERR1203919.contigs.RAST.CDS.256.
- 6-Phospho-D-gluconate + NAD+ => CO2 + NADH + D-ribulose 5-phosphate(2-) in the cytoplasm. phosphogluconate dehydrogenase, NAD-dependent, encoded by ERR1203919.contigs.RAST.CDS.741 or ERR1203919.contigs.RAST.CDS.1507.
- D-Glucose 6-phosphate + NADP+ => 6-phospho-D-glucono-1,5-lactone + H+ + NADPH in the cytoplasm. glucose 6-phosphate dehydrogenase, encoded by ERR1203919.contigs.RAST.CDS.308.
- ATP + D-gluconate => 6-Phospho-D-gluconate + ADP + H+ in the cytoplasm. gluconokinase (EC 2.7.1.12), encoded by ERR1203919.contigs.RAST.CDS.742.
- beta D-glucose + NAD+ <=> Gluconolactone + H+ + NADH in the cytoplasm. beta-D-Glucose:NAD+ 1-oxoreductase (EC 1.1.1.47), encoded by ERR1203919.contigs.RAST.CDS.447.
- beta D-glucose + NADP+ <=> Gluconolactone + H+ + NADPH in the cytoplasm. beta-D-Glucose:NADP+ 1-oxoreductase (EC 1.1.1.47), encoded by ERR1203919.contigs.RAST.CDS.447.
- ATP + Sedoheptulose 7-phosphate => ADP + H+ + Sedoheptulose 1,7-bisphosphate in the cytoplasm. ATPSedoheptulose 7-phosphate 1-phosphotransferase (EC 2.7.1.11), encoded by ERR1203919.contigs.RAST.CDS.2281.
- alpha-D-Ribose 1-phosphate <=> alpha-D-Ribose 5-phosphate in the cytoplasm. Phosphopentomutase (EC 5.4.2.-, 5.4.2.2, 5.4.2.7), encoded by ERR1203919.contigs.RAST.CDS.2966 or ERR1203919.contigs.RAST.CDS.1146.
- ATP + alpha-D-Ribose 5-phosphate <=> AMP + H+ + 5-Phospho-alpha-D-ribose 1-diphosphate in the cytoplasm. Phosphoribosylpyrophosphate Synthetase (EC 2.7.6.1), encoded by ERR1203919.contigs.RAST.CDS.1354 or ERR1203919.contigs.RAST.CDS.1971.
- ATP + D-ribose => ADP + H+ + alpha-D-Ribose 5-phosphate in the cytoplasm. Ribokinase (EC 2.7.1.15), encoded by ERR1203919.contigs.RAST.CDS.2902.
- ATP + D-xylulose => ADP + H+ + D-xylulose 5-phosphate(2-) in the cytoplasm. Xylulokinase (EC 2.7.1.17), encoded by ERR1203919.contigs.RAST.CDS.2868 or ERR1203919.contigs.RAST.CDS.2810 or ERR1203919.contigs.RAST.CDS.659.